Methylglyoxal degradation in Aquisalimonas asiatica

Class: Secondary metabolite metabolism. Proteins placed by automatic annotation (unreviewed entries).

Sub-pathway: (R)-lactate from methylglyoxal
Step 2 of 2: hydroxyacylglutathione hydrolase (EC 3.1.2.6). Genes: gloB (SAMN04488052_11442, A0A1H8VQ46)
  an S-(2-hydroxyacyl)glutathione + H2O = a 2-hydroxy carboxylate + glutathione + H(+) [RHEA:21864]

Not placed at a step:
Other members. Genes: SAMN04488052_101106 (A0A1H8PRL5)
